Organism: Cardamine hirsuta
Source: MapMan bin assignment (PLAZA 5.0)

Genes assigned to this bin (1):
- CARHR259410

MapMan bin: Protein translocation > endoplasmic reticulum > GET post-translational insertion system > GET4-GET5 scaffold subcomplex > component SGT2
Identifier: 23.3.2.3.2
Parent bin: Protein translocation > endoplasmic reticulum > GET post-translational insertion system > GET4-GET5 scaffold subcomplex
